Organism: Cenchrus purpureus
Source: MapMan bin assignment (PLAZA 5.0)

Genes assigned to this bin (1):
- GWHGAORA023413

MapMan bin: RNA processing > pre-mRNA splicing > U12-type-intron-specific minor spliceosome > U11 small nuclear ribonucleoprotein particle (snRNP) > protein factor (U11-48K)
Identifier: 16.2.4.1.2
Parent bin: RNA processing > pre-mRNA splicing > U12-type-intron-specific minor spliceosome > U11 small nuclear ribonucleoprotein particle (snRNP)
